RNA biosynthesis > RNA polymerase II-dependent transcription > transcription co-activation > TFIId complex > component TAF8
Magnolia biondii, MapMan bin assignment (PLAZA 5.0)

Identifier: 15.3.4.2.6
Parent bin: RNA biosynthesis > RNA polymerase II-dependent transcription > transcription co-activation > TFIId complex

Genes assigned to this bin (2):
- MBI05_g34366_MAGBIO
- MBI19_g13320_MAGBIO
